Pathway: Phenylalanine, tyrosine and tryptophan biosynthesis - Paenibacillus kribbensis
KEGG pathway pkb00400
Organism: Paenibacillus kribbensis (Prokaryotes > Bacteria > Bacilli > Paenibacillus)
Projected from a reference pathway through KEGG orthologs, so not all of it need apply to this organism.
Class: Metabolism > Amino acid metabolism

## Shikimate pathway, phosphoenolpyruvate + erythrose-4P => chorismate (module M00022, complete in this genome)
1. Phosphoenolpyruvate + D-Erythrose 4-phosphate => 2-Dehydro-3-deoxy-D-arabino-heptonate 7-phosphate. Phosphoenolpyruvate + D-Erythrose 4-phosphate + H2O <=> 2-Dehydro-3-deoxy-D-arabino-heptonate 7-phosphate + Orthophosphate (R01826, EC 2.5.1.54). Catalysed by 3-deoxy-7-phosphoheptulonate synthase: B4V02_17545; 3-deoxy-7-phosphoheptulonate synthase / chorismate mutase: B4V02_19760.
2. 2-Dehydro-3-deoxy-D-arabino-heptonate 7-phosphate => 3-Dehydroquinate. 2-Dehydro-3-deoxy-D-arabino-heptonate 7-phosphate <=> 3-Dehydroquinate + Orthophosphate (R03083, EC 4.2.3.4). Catalysed by 3-dehydroquinate synthase: B4V02_10520.
3. 3-Dehydroquinate <=> 3-Dehydroshikimate. 3-Dehydroquinate <=> 3-Dehydroshikimate + H2O (R03084, EC 4.2.1.10). Catalysed by 3-dehydroquinate dehydratase I: B4V02_20600.
4. 3-Dehydroshikimate <=> Shikimate. Shikimate + NADP+ <=> 3-Dehydroshikimate + NADPH + H+ (R02413, EC 1.1.1.25). Catalysed by shikimate dehydrogenase: B4V02_08190.
5. Shikimate => Shikimate 3-phosphate. ATP + Shikimate <=> ADP + Shikimate 3-phosphate (R02412, EC 2.7.1.71). Catalysed by shikimate kinase: B4V02_20595.
6. Shikimate 3-phosphate <=> 5-O-(1-Carboxyvinyl)-3-phosphoshikimate. Phosphoenolpyruvate + Shikimate 3-phosphate <=> Orthophosphate + 5-O-(1-Carboxyvinyl)-3-phosphoshikimate (R03460, EC 2.5.1.19). Catalysed by 3-phosphoshikimate 1-carboxyvinyltransferase: B4V02_09425.
7. 5-O-(1-Carboxyvinyl)-3-phosphoshikimate => Chorismate. 5-O-(1-Carboxyvinyl)-3-phosphoshikimate <=> Chorismate + Orthophosphate (R01714, EC 4.2.3.5). Catalysed by chorismate synthase: B4V02_10515.

## Tryptophan biosynthesis, chorismate => tryptophan (module M00023, partly present)
1. Chorismate => Anthranilate. Chorismate + Ammonia <=> Anthranilate + Pyruvate + H2O (R00985, EC 4.1.3.27). Catalysed by anthranilate synthase component I: B4V02_10530. Alternatively: Chorismate + L-Glutamine <=> Anthranilate + Pyruvate + L-Glutamate (R00986, EC 4.1.3.27). Catalysed by anthranilate synthase component I: B4V02_10530.
2. Anthranilate <=> N-(5-Phospho-D-ribosyl)anthranilate. N-(5-Phospho-D-ribosyl)anthranilate + Diphosphate <=> Anthranilate + 5-Phospho-alpha-D-ribose 1-diphosphate (R01073, EC 2.4.2.18). Catalysed by anthranilate phosphoribosyltransferase: B4V02_09335, B4V02_10535.
3. N-(5-Phospho-D-ribosyl)anthranilate <=> 1-(2-Carboxyphenylamino)-1-deoxy-D-ribulose 5-phosphate (R03509, EC 5.3.1.24). Catalysed by phosphoribosylanthranilate isomerase: B4V02_10545.
4. 1-(2-Carboxyphenylamino)-1-deoxy-D-ribulose 5-phosphate <=> Indoleglycerol phosphate. 1-(2-Carboxyphenylamino)-1-deoxy-D-ribulose 5-phosphate <=> Indoleglycerol phosphate + CO2 + H2O (R03508, EC 4.1.1.48). Catalysed by indole-3-glycerol phosphate synthase: B4V02_10540.
5. Indoleglycerol phosphate <=> L-Tryptophan. L-Serine + Indoleglycerol phosphate <=> L-Tryptophan + D-Glyceraldehyde 3-phosphate + H2O (R02722, EC 4.2.1.20). Catalysed by tryptophan synthase alpha chain: B4V02_10555; tryptophan synthase beta chain: B4V02_10550.

## Phenylalanine biosynthesis, chorismate => phenylpyruvate => phenylalanine (module M00024, partly present)
1. Chorismate <=> Prephenate (R01715, EC 5.4.99.5). Catalysed by chorismate mutase: B4V02_10525; chorismate mutase: B4V02_06065; 3-deoxy-7-phosphoheptulonate synthase / chorismate mutase: B4V02_19760.
2. Prephenate => Phenylpyruvate. Prephenate <=> Phenylpyruvate + H2O + CO2 (R01373, EC 4.2.1.51). Catalysed by prephenate dehydratase: B4V02_06080.
3. Phenylpyruvate <=> L-Phenylalanine. L-Phenylalanine + 2-Oxoglutarate <=> Phenylpyruvate + L-Glutamate (R00694, EC 2.6.1.1, 2.6.1.9). Catalysed by aspartate aminotransferase: B4V02_12655; histidinol-phosphate aminotransferase: B4V02_10560.

## Tyrosine biosynthesis, chorismate => HPP => tyrosine (module M00025, partly present)
1. Chorismate <=> Prephenate. Reaction R01715 (B4V02_10525, B4V02_06065, B4V02_19760), as in step 1 of module M00024.
2. Prephenate <=> 3-(4-Hydroxyphenyl)pyruvate. Prephenate + NAD+ <=> 3-(4-Hydroxyphenyl)pyruvate + CO2 + NADH + H+ (R01728, EC 1.3.1.12). Catalysed by prephenate dehydrogenase: B4V02_10565.
3. 3-(4-Hydroxyphenyl)pyruvate <=> L-Tyrosine. L-Tyrosine + 2-Oxoglutarate <=> 3-(4-Hydroxyphenyl)pyruvate + L-Glutamate (R00734, EC 2.6.1.1, 2.6.1.9). Catalysed by aspartate aminotransferase: B4V02_12655; histidinol-phosphate aminotransferase: B4V02_10560.

## Further reactions
* L-Arogenate => L-Phenylalanine. L-Arogenate <=> L-Phenylalanine + H2O + CO2 (R00691, EC 4.2.1.51). Catalysed by prephenate dehydratase: B4V02_06080.
* Indoleglycerol phosphate <=> Indole. Indoleglycerol phosphate <=> Indole + D-Glyceraldehyde 3-phosphate (R02340, EC 4.2.1.20). Catalysed by tryptophan synthase alpha chain: B4V02_10555; tryptophan synthase beta chain: B4V02_10550.
* Indole => L-Tryptophan. L-Serine + Indole <=> L-Tryptophan + H2O (R00674, EC 4.2.1.20). Catalysed by tryptophan synthase alpha chain: B4V02_10555; tryptophan synthase beta chain: B4V02_10550.

## Modules complete in this genome
* Shikimate pathway, phosphoenolpyruvate + erythrose-4P => chorismate (M00022)
